Organism: Trichoderma simmonsii. Proteins placed by automatic annotation (unreviewed entries).

Other members. Genes: H0G86_006745 (A0A8G0LCJ6)

Pathway: fatty acid metabolism (lipid metabolism) in Trichoderma simmonsii.
